A KEGG organism pathway
Organism: Alistipes dispar (Prokaryotes > Bacteria > Bacteroidota > Alistipes)
Genes are placed on KEGG's reference pathway by orthology. The organism may not use every step.

Genes:
  A5CPEGH6_05070: undecaprenyl-phosphate alpha-N-acetylglucosaminyl 1-phosphate transferase [K02851; EC 2.7.8.33, 2.7.8.35]
  A5CPEGH6_13450: undecaprenyl-phosphate alpha-N-acetylglucosaminyl 1-phosphate transferase [K02851; EC 2.7.8.33, 2.7.8.35]

This pathway is O-Antigen repeat unit biosynthesis - Alistipes dispar.
KEGG pathway ada00542
Class: Metabolism > Glycan biosynthesis and metabolism

O-antigen is a repetitive glycan polymer synthesized as the most variable part in the lipopolysaccharide (LPS) biosynthesis (map00541). Structural diversity of O-antigen repeat units results from genetic diversity as summarized here for completely sequenced Escherichia coli genomes, many of which are for pathogenic strains.
